One subsystem of EMBL GEMs Nocardia seriolae EM150506, a genome-scale metabolic model of Nocardia seriolae EM150506: 3 reactions and 7 genes.
The model file names no subsystems; reactions are grouped by the subsystem or pathway that their identifiers have in BiGG, VMH, KEGG or MetaCyc, so a group may be only a fragment of its pathway.

1. Acyl-CoA dehydrogenase (butanoyl-CoA), EC 1.3.99.2
   Crotonoyl-CoA + H+ + NADH -> Butanoyl-CoA + NAD+  (cytosol)
   Genes: ABD336_RS17880 or hsaA or ABD336_RS07420 or WP_071343930.1

2. Acyl-CoA dehydrogenase (hexanoyl-CoA), EC 1.3.1.44
   H+ + Trans-Hex-2-enoyl-CoA + NADH -> Hexanoyl-CoA (n-C6:0CoA) + NAD+  (cytosol)
   Genes: ABD336_RS17880 or hsaA or WP_071343930.1

3. Fatty acid  CoA ligase  tetradecanoate
   ATP + CoA + Tetradecanoate (n-C14:0) -> AMP + Diphosphate + Tetradecanoyl-CoA (n-C14:0CoA)  (cytosol)
   Genes: WP_045436638.1 or WP_071343932.1 or WP_081985708.1

Genes: ABD336_RS17880, hsaA, ABD336_RS07420, WP_071343930.1, WP_045436638.1, WP_071343932.1, WP_081985708.1

Subsystem: Fatty Acid Degradation